Osmoregulated periplasmic glucan (OPG) biosynthesis in Luteimonas deserti

Class: Glycan metabolism. Proteins placed by automatic annotation (unreviewed entries).

Other members. Genes: H0E82_05295 (A0A7Z0TTU6)
